Metabolic network rhea_SCHPO of Schizosaccharomyces pombe (strain 972 / ATCC 24843) (Fission yeast): one group of reactions.

- adenylate cyclase: diphosphate + 3',5'-cyclic AMP <=> ATP [generic compartment 1]. Genes: cyr1

Group: Lyases: phosphorus-oxygen lyases (EC 4.6)
